Arginine and proline metabolism - Pseudoclavibacter triregionum
KEGG pathway psev00330
Organism: Pseudoclavibacter triregionum (Prokaryotes > Bacteria > Actinomycetota > Pseudoclavibacter)
Projected from a reference pathway through KEGG orthologs, so not all of it need apply to this organism.
Class: Metabolism > Amino acid metabolism

## Proline biosynthesis, glutamate => proline (module M00015, complete in this genome)
1) L-Glutamate => L-Glutamyl 5-phosphate. ATP + L-Glutamate <=> ADP + L-Glutamyl 5-phosphate (R00239, EC 2.7.2.11). Catalysed by glutamate 5-kinase: proB (USB125703_01662).
2) L-Glutamyl 5-phosphate => L-Glutamate 5-semialdehyde. L-Glutamate 5-semialdehyde + Orthophosphate + NADP+ <=> L-Glutamyl 5-phosphate + NADPH + H+ (R03313, EC 1.2.1.41). Catalysed by glutamate-5-semialdehyde dehydrogenase: proA (USB125703_01664).
3) L-Glutamate 5-semialdehyde <=> (S)-1-Pyrroline-5-carboxylate. L-Glutamate 5-semialdehyde <=> (S)-1-Pyrroline-5-carboxylate + H2O (R03314). Non-enzymatic.
4) (S)-1-Pyrroline-5-carboxylate <=> L-Proline. L-Proline + NADP+ <=> (S)-1-Pyrroline-5-carboxylate + NADPH + H+ (R01251, EC 1.5.1.2). Catalysed by pyrroline-5-carboxylate reductase: proC (USB125703_00855).

## Proline degradation, proline => glutamate (module M00970, complete in this genome)
1) L-Proline => (S)-1-Pyrroline-5-carboxylate. L-Proline + Quinone <=> (S)-1-Pyrroline-5-carboxylate + Hydroquinone (R01253, EC 1.5.5.2). Catalysed by RHH-type transcriptional regulator, proline utilization regulon repressor / proline dehydrogenase / delta 1-pyrroline-5-carboxylate dehydrogenase: putA_1 (USB125703_00337), putA_2 (USB125703_00806).
2) (S)-1-Pyrroline-5-carboxylate <=> L-Glutamate 5-semialdehyde. L-Glutamate 5-semialdehyde <=> (S)-1-Pyrroline-5-carboxylate + H2O (R03314). Non-enzymatic.
3) L-Glutamate 5-semialdehyde => L-Glutamate. L-Glutamate 5-semialdehyde + NADP+ + H2O <=> L-Glutamate + NADPH + H+ (R13148, EC 1.2.1.88). Catalysed by RHH-type transcriptional regulator, proline utilization regulon repressor / proline dehydrogenase / delta 1-pyrroline-5-carboxylate dehydrogenase: putA_1, putA_2.

## Further reactions
L-Arginine => Agmatine. L-Arginine <=> Agmatine + CO2 (R00566, EC 4.1.1.19). Catalysed by arginine decarboxylase: cadA_2 (USB125703_01293).
N4-Acetylaminobutanal => 4-Acetamidobutanoate. N4-Acetylaminobutanal + NAD+ + H2O <=> 4-Acetamidobutanoate + NADH + H+ (R05050, EC 1.2.1.3). Catalysed by aldehyde dehydrogenase (NAD+): alkH (USB125703_00239).
(S)-1-Pyrroline-5-carboxylate <=> L-Proline. L-Proline + NAD+ <=> (S)-1-Pyrroline-5-carboxylate + NADH + H+ (R01248, EC 1.5.1.2). Catalysed by pyrroline-5-carboxylate reductase: proC.
4-Guanidinobutanamide => 4-Guanidinobutanoate. 4-Guanidinobutanamide + H2O <=> 4-Guanidinobutanoate + Ammonia (R03180, EC 3.5.1.4). Catalysed by amidase: fmdA (USB125703_00766), amiB2 (USB125703_01551).
Agmatine => N-Carbamoylputrescine. Agmatine + H2O <=> N-Carbamoylputrescine + Ammonia (R01416, EC 3.5.3.12). Catalysed by agmatine deiminase: aguA (USB125703_00591).
Putrescine => 4-Aminobutyraldehyde. Putrescine + Oxygen + H2O <=> 4-Aminobutyraldehyde + Ammonia + Hydrogen peroxide (R01151, EC 1.4.3.10). Catalysed by putrescine oxidase: puo (USB125703_01138).
4-Aminobutyraldehyde => 4-Aminobutanoate. 4-Aminobutyraldehyde + NADP+ + H2O <=> 4-Aminobutanoate + NADPH + H+ (R01986, EC 1.2.1.3). Catalysed by aldehyde dehydrogenase (NAD+): alkH.
4-Aminobutyraldehyde => 4-Aminobutanoate. 4-Aminobutyraldehyde + NAD+ + H2O <=> 4-Aminobutanoate + NADH + H+ (R02549, EC 1.2.1.3). Catalysed by aldehyde dehydrogenase (NAD+): alkH.
Putrescine => N-Acetylputrescine. Acetyl-CoA + Putrescine <=> CoA + N-Acetylputrescine (R01154, EC 2.3.1.57). Catalysed by diamine N-acetyltransferase: USB125703_00345.
L-Glutamate 5-semialdehyde => L-Glutamate. L-Glutamate 5-semialdehyde + NAD+ + H2O <=> L-Glutamate + NADH + H+ (R00245, EC 1.2.1.88). Catalysed by RHH-type transcriptional regulator, proline utilization regulon repressor / proline dehydrogenase / delta 1-pyrroline-5-carboxylate dehydrogenase: putA_1, putA_2.
(S)-1-Pyrroline-5-carboxylate => L-Glutamate. (S)-1-Pyrroline-5-carboxylate + NAD+ + 2 H2O <=> L-Glutamate + NADH + H+ (R00707, EC 1.2.1.88). Catalysed by RHH-type transcriptional regulator, proline utilization regulon repressor / proline dehydrogenase / delta 1-pyrroline-5-carboxylate dehydrogenase: putA_1, putA_2.
L-1-Pyrroline-3-hydroxy-5-carboxylate => Hydroxyproline. Hydroxyproline + NAD+ <=> L-1-Pyrroline-3-hydroxy-5-carboxylate + NADH + H+ (R03291, EC 1.5.1.2). Catalysed by pyrroline-5-carboxylate reductase: proC.
L-1-Pyrroline-3-hydroxy-5-carboxylate => Hydroxyproline. Hydroxyproline + NADP+ <=> L-1-Pyrroline-3-hydroxy-5-carboxylate + NADPH + H+ (R03293, EC 1.5.1.2). Catalysed by pyrroline-5-carboxylate reductase: proC.
L-4-Hydroxyglutamate semialdehyde => L-erythro-4-Hydroxyglutamate. L-erythro-4-Hydroxyglutamate + NADH + H+ <=> L-4-Hydroxyglutamate semialdehyde + NAD+ + H2O (R05051, EC 1.2.1.88). Catalysed by RHH-type transcriptional regulator, proline utilization regulon repressor / proline dehydrogenase / delta 1-pyrroline-5-carboxylate dehydrogenase: putA_1, putA_2.
L-erythro-4-Hydroxyglutamate => (4R)-4-Hydroxy-2-oxoglutarate. L-erythro-4-Hydroxyglutamate + 2-Oxoglutarate <=> (4R)-4-Hydroxy-2-oxoglutarate + L-Glutamate (R05052, EC 2.6.1.1). Catalysed by aspartate aminotransferase: USB125703_00906.
L-1-Pyrroline-3-hydroxy-5-carboxylate => L-erythro-4-Hydroxyglutamate. L-1-Pyrroline-3-hydroxy-5-carboxylate + NAD+ + 2 H2O <=> L-erythro-4-Hydroxyglutamate + NADH + H+ (R04444, EC 1.2.1.88). Catalysed by RHH-type transcriptional regulator, proline utilization regulon repressor / proline dehydrogenase / delta 1-pyrroline-5-carboxylate dehydrogenase: putA_1, putA_2.
L-1-Pyrroline-3-hydroxy-5-carboxylate => L-erythro-4-Hydroxyglutamate. L-1-Pyrroline-3-hydroxy-5-carboxylate + NADP+ + 2 H2O <=> L-erythro-4-Hydroxyglutamate + NADPH + H+ (R04445, EC 1.2.1.88). Catalysed by RHH-type transcriptional regulator, proline utilization regulon repressor / proline dehydrogenase / delta 1-pyrroline-5-carboxylate dehydrogenase: putA_1, putA_2.
L-Proline <=> D-Proline (R01255, EC 5.1.1.4). Catalysed by proline racemase: USB125703_00472.

## Modules complete in this genome
Proline biosynthesis, glutamate => proline (M00015)
Proline degradation, proline => glutamate (M00970)
